Pathway: Tyrosine metabolism - Moorena producens
KEGG pathway mpro00350
Organism: Moorena producens (Prokaryotes > Bacteria > Cyanobacteriota > Moorena)
Projected from a reference pathway through KEGG orthologs, so not all of it need apply to this organism.
Class: Metabolism > Amino acid metabolism

## Reactions
  L-Tyrosine <=> 3-(4-Hydroxyphenyl)pyruvate. L-Tyrosine + 2-Oxoglutarate <=> 3-(4-Hydroxyphenyl)pyruvate + L-Glutamate (R00734, EC 2.6.1.1, 2.6.1.9). Catalysed by aspartate aminotransferase: BJP34_27585, BJP34_03735, BJP34_17950; histidinol-phosphate aminotransferase: BJP34_25555.
  3-(4-Hydroxyphenyl)pyruvate => Homogentisate. 3-(4-Hydroxyphenyl)pyruvate + Oxygen <=> Homogentisate + CO2 (R02521, EC 1.13.11.27). Catalysed by 4-hydroxyphenylpyruvate dioxygenase: BJP34_20795.
  L-Tyrosine => 3,4-Dihydroxy-L-phenylalanine. L-Tyrosine + Oxygen <=> 3,4-Dihydroxy-L-phenylalanine + H2O (R00731, EC 1.14.18.1). Catalysed by tyrosinase: BJP34_20610.
  5,6-Dihydroxyindole => Indole-5,6-quinone. 2 5,6-Dihydroxyindole + Oxygen <=> 2 Indole-5,6-quinone + 2 H2O (R04884, EC 1.14.18.1). Catalysed by tyrosinase: BJP34_20610.
  Tyramine => 4-Hydroxyphenylacetaldehyde. Tyramine + H2O + Oxygen <=> 4-Hydroxyphenylacetaldehyde + Ammonia + Hydrogen peroxide (R02382, EC 1.4.3.4). Catalysed by monoamine oxidase: BJP34_27230.
  L-Tyrosine => Dopaquinone. 3,4-Dihydroxy-L-phenylalanine + L-Tyrosine + Oxygen <=> Dopaquinone + 3,4-Dihydroxy-L-phenylalanine + H2O (R02078, EC 1.14.18.1). Catalysed by tyrosinase: BJP34_20610.
  3-(4-Hydroxyphenyl)pyruvate <=> 2-Hydroxy-3-(4-hydroxyphenyl)propenoate (R03342, EC 5.3.2.1). Catalysed by phenylpyruvate tautomerase: BJP34_26070.
  Succinate semialdehyde => Succinate. Succinate semialdehyde + NAD+ + H2O <=> Succinate + NADH + H+ (R00713, EC 1.2.1.16). Catalysed by succinate-semialdehyde dehydrogenase / glutarate-semialdehyde dehydrogenase: BJP34_17380.
  Succinate semialdehyde => Succinate. Succinate semialdehyde + NADP+ + H2O <=> Succinate + NADPH + H+ (R00714, EC 1.2.1.16, 1.2.1.79). Catalysed by succinate-semialdehyde dehydrogenase / glutarate-semialdehyde dehydrogenase: BJP34_17380.
  Dopamine => 3,4-Dihydroxyphenylacetaldehyde. Dopamine + H2O + Oxygen <=> 3,4-Dihydroxyphenylacetaldehyde + Ammonia + Hydrogen peroxide (R04300, EC 1.4.3.4). Catalysed by monoamine oxidase: BJP34_27230.
  3-Methoxytyramine => 3-Methoxy-4-hydroxyphenylacetaldehyde. 3-Methoxytyramine + H2O + Oxygen <=> 3-Methoxy-4-hydroxyphenylacetaldehyde + Hydrogen peroxide + Ammonia (R04890, EC 1.4.3.4). Catalysed by monoamine oxidase: BJP34_27230.
  L-Noradrenaline => 3,4-Dihydroxymandelaldehyde. L-Noradrenaline + H2O + Oxygen <=> 3,4-Dihydroxymandelaldehyde + Ammonia + Hydrogen peroxide (R02532, EC 1.4.3.4). Catalysed by monoamine oxidase: BJP34_27230.
  L-Normetanephrine => 3-Methoxy-4-hydroxyphenylglycolaldehyde. L-Normetanephrine + H2O + Oxygen <=> 3-Methoxy-4-hydroxyphenylglycolaldehyde + Ammonia + Hydrogen peroxide (R04893, EC 1.4.3.4). Catalysed by monoamine oxidase: BJP34_27230.
  L-Adrenaline => 3,4-Dihydroxymandelaldehyde. L-Adrenaline + H2O + Oxygen <=> 3,4-Dihydroxymandelaldehyde + Methylamine + Hydrogen peroxide (R02919, EC 1.4.3.4). Catalysed by monoamine oxidase: BJP34_27230.
  L-Metanephrine => 3-Methoxy-4-hydroxyphenylglycolaldehyde. L-Metanephrine + H2O + Oxygen <=> 3-Methoxy-4-hydroxyphenylglycolaldehyde + Hydrogen peroxide + Methylamine (R04894, EC 1.4.3.4). Catalysed by monoamine oxidase: BJP34_27230.
  3,4-Dihydroxyphenylethyleneglycol <=> 3,4-Dihydroxymandelaldehyde. 3,4-Dihydroxyphenylethyleneglycol + NAD+ <=> 3,4-Dihydroxymandelaldehyde + NADH + H+ (R04880, EC 1.1.1.1). Catalysed by S-(hydroxymethyl)glutathione dehydrogenase / alcohol dehydrogenase: BJP34_04595.
